# Protein modification > phosphorylation > protein serine/threonine phosphatase superfamily

Organism: Schrenkiella parvula
Source: MapMan bin assignment (PLAZA 5.0)

Protein modification > phosphorylation > protein serine/threonine phosphatase superfamily > PPP Fe-Zn-dependent phosphatase families (52):
- Sp1g11930
- Sp4g12130
- Sp1g09070
- Sp1g07070
- Sp5g14910
- Sp1g16420
- Sp2g08270
- Sp6g27090
- Sp7g24700
- Sp4g10010
- Sp2g15040
- Sp6g20830
- Sp4g24930
- Sp6g17190
- Sp4g24630
- Sp2g08920
- Sp1g37200
- Sp3g08230
- Sp3g19660
- Sp2g22020
- Sp6g06200
- Sp1g11830
- Sp6g39260
- Sp2g20015
- Sp5g04370
- Sp2g20960
- Sp4g22120
- Sp3g05660
- Sp6g32590
- Sp2g26930
- Sp1g15810
- Sp6g03110
- Sp6g25750
- Sp2g19730
- Sp3g18000
- Sp2g04740
- Sp2g00670
- Sp3g19300
- Sp1g21660
- Sp5g07490
- Sp2g20020
- SpUn0021_0120
- Sp1g35090
- Sp3g04450
- Sp1g38330
- Sp1g05730
- Sp7g13590
- SpUn0001_0760
- Sp1g37490
- Sp2g15230
- Sp2g15240
- Sp1g22720

Protein modification > phosphorylation > protein serine/threonine phosphatase superfamily > PPM/PP2C Mn/Mg-dependent phosphatase families (62):
Sp5g23470, Sp5g33340, Sp6g40080, Sp3g33880, Sp7g30730, Sp4g12590, Sp5g10770, Sp4g29130, Sp6g15320, Sp5g10850, Sp1g14440, Sp6g39820, Sp7g05920, Sp7g31650, Sp1g15690, Sp4g05180, Sp5g01120, Sp7g29540, Sp3g04530, Sp2g22510, Sp7g29670, Sp1g33230, Sp2g21700, Sp6g20770, Sp1g06170,
Sp1g02500, Sp3g15470, Sp6g18770, Sp4g11700, Sp3g09640, Sp1g34460, Sp4g12110, Sp1g07750, Sp5g22830, Sp4g17570, Sp3g13460, Sp5g00200, Sp3g10760, Sp3g01780, Sp4g22530, Sp7g24100, Sp5g34700, Sp6g36100, Sp6g32710, Sp5g00210, Sp3g14880, Sp1g29800, Sp4g04080, Sp6g40960, Sp3g15310,
Sp1g05930, Sp6g13980, Sp3g07780, Sp5g07370, Sp2g21030, Sp7g37250, Sp4g28950, Sp6g03470, Sp5g27830, Sp7g26370, Sp1g19790, Sp4g16040

Identifier: 18.4.25
Parent bin: Protein modification > phosphorylation
Child terms with annotated genes: Protein modification > phosphorylation > protein serine/threonine phosphatase superfamily > PPP Fe-Zn-dependent phosphatase families (52); Protein modification > phosphorylation > protein serine/threonine phosphatase superfamily > PPM/PP2C Mn/Mg-dependent phosphatase families (62)
